Organism: Levilactobacillus namurensis DSM 19117. Proteins placed by automatic annotation (unreviewed entries).

Sub-pathway: D-ribose 5-phosphate from D-ribulose 5-phosphate (non-oxidative stage)
Step 1 of 1: ribose-5-phosphate isomerase (EC 5.3.1.6). Genes: rpiA (FD30_GL001663, A0A0R1K6N7)
  aldehydo-D-ribose 5-phosphate = D-ribulose 5-phosphate [RHEA:14657]

Sub-pathway: D-ribulose 5-phosphate from D-glucose 6-phosphate (oxidative stage)
Step 1 of 3: glucose-6-phosphate dehydrogenase (NADP(+)) (EC 1.1.1.49); glucose-6-phosphate dehydrogenase [NAD(P)(+)] (EC 1.1.1.363). Genes: zwf (FD30_GL002126, A0A0R1JUY1)
  D-glucose 6-phosphate + NADP(+) = 6-phospho-D-glucono-1,5-lactone + NADPH + H(+) [RHEA:15841]
Step 3 of 3: phosphogluconate dehydrogenase (NADP(+)-dependent, decarboxylating) (EC 1.1.1.44). Genes: FD30_GL002127 (A0A0R1JUA0)
  6-phospho-D-gluconate + NADP(+) = D-ribulose 5-phosphate + CO2 + NADPH [RHEA:10116]

Pathway: pentose phosphate pathway (carbohydrate degradation) in Levilactobacillus namurensis DSM 19117.
